EMBL GEMs Niastella koreensis GR20 10: Membrane Lipid Metabolism
Organism: Niastella koreensis GR20 10
53 reactions and 17 genes.
The model file names no subsystems; reactions are grouped by the subsystem or pathway that their identifiers have in BiGG, VMH, KEGG or MetaCyc, so a group may be only a fragment of its pathway.

- Butanoyl-CoA + FAD <-> Crotonoyl-CoA + FADH2 in the cytosol. Acyl-CoA dehydrogenase (butanoyl-CoA) (EC 1.3.99.3), encoded by WP_014217278.1.
- (S)-3-Hydroxybutanoyl-CoA <-> Crotonoyl-CoA + H2O in the cytosol. 3-hydroxyacyl-CoA dehydratase (3-hydroxybutanoyl-CoA) (EC 4.2.1.55), encoded by WP_014221770.1.
- FAD + Hexanoyl-CoA (n-C6:0CoA) <-> FADH2 + Trans-Hex-2-enoyl-CoA in the cytosol. Acyl-CoA dehydrogenase (hexanoyl-CoA) (EC 1.3.99.3), encoded by WP_014217278.1.
- (S)-3-Hydroxyhexanoyl-CoA <-> H2O + Trans-Hex-2-enoyl-CoA in the cytosol. 3-hydroxyacyl-CoA dehydratase (3-hydroxyhexanoyl-CoA) (EC 4.2.1.74), encoded by WP_014221770.1.
- FAD + Octanoyl-CoA (n-C8:0CoA) <-> FADH2 + Trans-Oct-2-enoyl-CoA in the cytosol. Acyl-CoA dehydrogenase (octanoyl-CoA) (EC 1.3.99.3), encoded by WP_014217278.1.
- (S)-3-Hydroxyoctanoyl-CoA <-> H2O + Trans-Oct-2-enoyl-CoA in the cytosol. 3-hydroxyacyl-CoA dehydratase (3-hydroxyoctanoyl-CoA) (EC 4.2.1.74), encoded by WP_014221770.1.
- Dodecanoyl-CoA (n-C12:0CoA) + FAD -> Trans-Dodec-2-enoyl-CoA + FADH2 in the cytosol. Acyl-CoA dehydrogenase (dodecanoyl-CoA) (EC 1.3.99.3), encoded by WP_014217278.1.
- (S)-3-Hydroxydodecanoyl-CoA <-> Trans-Dodec-2-enoyl-CoA + H2O in the cytosol. 3-hydroxyacyl-CoA dehydratase (3-hydroxydodecanoyl-CoA) (EC 4.2.1.74), encoded by WP_014221770.1.
- FAD + Tetradecanoyl-CoA (n-C14:0CoA) <-> FADH2 + Trans-Tetradec-2-enoyl-CoA in the cytosol. Acyl-CoA dehydrogenase (tetradecanoyl-CoA) (EC 1.3.99.3), encoded by WP_014217278.1.
- Tetradecenoyl-CoA (n-C14:1CoA) <-> Trans-Tetradec-2-enoyl-CoA in the cytosol. 3-cis-2-trans-enoyl-CoA isomerase (EC 5.3.3.8), encoded by WP_014216564.1 or WP_014221770.1.
- (S)-3-Hydroxytetradecanoyl-CoA <-> H2O + Trans-Tetradec-2-enoyl-CoA in the cytosol. 3-hydroxyacyl-CoA dehydratase (3-hydroxytetradecanoyl-CoA) (EC 4.2.1.74), encoded by WP_014221770.1.
- FAD + Stearoyl-CoA (n-C18:0CoA) <-> FADH2 + Trans-Octadec-2-enoyl-CoA in the cytosol. Acyl-CoA dehydrogenase (octadecanoyl-CoA), encoded by WP_014217278.1.
- Octadecenoyl-CoA (n-C18:1CoA) <-> Trans-Octadec-2-enoyl-CoA in the cytosol. 3-cis-2-trans-enoyl-CoA isomerase (EC 5.3.3.8), encoded by WP_014216564.1 or WP_014221770.1.
- (S)-3-Hydroxyoctadecanoyl-CoA <-> H2O + Trans-Octadec-2-enoyl-CoA in the cytosol. 3-hydroxyacyl-CoA dehydratase (3-hydroxyoctadecanoyl-CoA) (EC 4.2.1.134), encoded by WP_014221770.1.
- Hexadecenoyl-CoA (n-C16:1CoA) <-> Trans-Hexadec-2-enoyl-CoA in the cytosol. 3-cis-2-trans-enoyl-CoA isomerase (EC 5.3.3.8), encoded by WP_014216564.1 or WP_014221770.1.
- FAD + Palmitoyl-CoA (n-C16:0CoA) <-> FADH2 + Trans-Hexadec-2-enoyl-CoA in the cytosol. Acyl-CoA dehydrogenase (hexadecanoyl-CoA) (EC 1.3.99.3), encoded by WP_014217278.1.
- (S)-3-Hydroxyhexadecanoyl-CoA <-> H2O + Trans-Hexadec-2-enoyl-CoA in the cytosol. 3-hydroxyacyl-CoA dehydratase (3-hydroxyhexadecanoyl-CoA) (EC 4.2.1.74), encoded by WP_014221770.1.
- 2 Acetyl-CoA <-> Acetoacetyl-CoA + CoA in the cytosol. Acetyl-CoA C-acetyltransferase (EC 2.3.1.9), encoded by WP_014217866.1 or WP_014223182.1.
- Acetoacetyl-CoA + H+ + NADH <-> (S)-3-Hydroxybutanoyl-CoA + NAD+ in the cytosol. 3-hydroxyacyl-CoA dehydrogenase (acetoacetyl-CoA) (EC 1.1.1.35), encoded by WP_014220734.1.
- (S)-3-Hydroxybutanoyl-CoA + NAD+ -> Acetoacetyl-CoA + H+ + NADH in the cytosol. 3-hydroxyacyl-CoA dehydrogenase (acetoacetyl-CoA) (EC 1.1.1.35), encoded by WP_014216564.1.
- Acetoacetyl-CoA + CoA -> 2 Acetyl-CoA in the cytosol. 3-ketoacyl-CoA thiolase (EC 2.3.1.9), encoded by WP_014217866.1.
- Acetyl-CoA + Butanoyl-CoA <-> 3-Oxohexanoyl-CoA + CoA in the cytosol. Acetyl-CoA C-acyltransferase (butanoyl-CoA) (r) (EC 2.3.1.9), encoded by WP_014217866.1 or WP_014221729.1.
- 3-Oxohexanoyl-CoA + H+ + NADH <-> (S)-3-Hydroxyhexanoyl-CoA + NAD+ in the cytosol. 3-hydroxyacyl-CoA dehydrogenase (3-oxohexanoyl-CoA) (EC 1.1.1.35), encoded by WP_014220734.1 or WP_014223457.1.
- (S)-3-Hydroxyhexanoyl-CoA + NAD+ -> 3-Oxohexanoyl-CoA + H+ + NADH in the cytosol. 3-hydroxyacyl-CoA dehydrogenase (3-oxohexanoyl-CoA) (EC 1.1.1.35), encoded by WP_014216564.1.
- Acetyl-CoA + Hexanoyl-CoA (n-C6:0CoA) <-> 3-Oxooctanoyl-CoA + CoA in the cytosol. Acetyl-CoA C-acyltransferase (hexanoyl-CoA) (r) (EC 2.3.1.9), encoded by WP_014217866.1 or WP_014221729.1.
- 3-Oxooctanoyl-CoA + H+ + NADH <-> (S)-3-Hydroxyoctanoyl-CoA + NAD+ in the cytosol. 3-hydroxyacyl-CoA dehydrogenase (3-oxooctanoyl-CoA) (EC 1.1.1.35), encoded by WP_014220734.1 or WP_014223457.1.
- (S)-3-Hydroxyoctanoyl-CoA + NAD+ -> 3-Oxooctanoyl-CoA + H+ + NADH in the cytosol. 3-hydroxyacyl-CoA dehydrogenase (3-oxooctanoyl-CoA) (EC 1.1.1.35), encoded by WP_014216564.1.
- Acetyl-CoA + Octanoyl-CoA (n-C8:0CoA) <-> 3-Oxodecanoyl-CoA + CoA in the cytosol. Acetyl-CoA C-acyltransferase (octanoyl-CoA) (r) (EC 2.3.1.9), encoded by WP_014217866.1 or WP_014221729.1.
- 3-Oxodecanoyl-CoA + H+ + NADH <-> (S)-3-Hydroxydecanoyl-CoA + NAD+ in the cytosol. 3-hydroxyacyl-CoA dehydrogenase (3-oxodecanoyl-CoA) (EC 1.1.1.35), encoded by WP_014220734.1 or WP_014223457.1.
- (S)-3-Hydroxydecanoyl-CoA <-> Trans-Dec-2-enoyl-CoA + H2O in the cytosol. 3-hydroxyacyl-CoA dehydratase (3-hydroxydecanoyl-CoA) (EC 4.2.1.74), encoded by WP_014221770.1.
- Decanoyl-CoA (n-C10:0CoA) + FAD <-> Trans-Dec-2-enoyl-CoA + FADH2 in the cytosol. Acyl-CoA dehydrogenase (decanoyl-CoA) (EC 1.3.99.3), encoded by WP_014217278.1.
- (S)-3-Hydroxydecanoyl-CoA + NAD+ -> 3-Oxodecanoyl-CoA + H+ + NADH in the cytosol. 3-hydroxyacyl-CoA dehydrogenase (3-oxodecanoyl-CoA) (EC 1.1.1.35), encoded by WP_014216564.1.
- Acetyl-CoA + Dodecanoyl-CoA (n-C12:0CoA) <-> 3-Oxotetradecanoyl-CoA + CoA in the cytosol. Acetyl-CoA C-acyltransferase (dodecanoyl-CoA) (r) (EC 2.3.1.9), encoded by WP_014217866.1.
- 3-Oxotetradecanoyl-CoA + H+ + NADH <-> (S)-3-Hydroxytetradecanoyl-CoA + NAD+ in the cytosol. 3-hydroxyacyl-CoA dehydrogenase (3-oxotetradecanoyl-CoA) (EC 1.1.1.35), encoded by WP_014220734.1 or WP_014223457.1.
- (S)-3-Hydroxytetradecanoyl-CoA + NAD+ -> 3-Oxotetradecanoyl-CoA + H+ + NADH in the cytosol. 3-hydroxyacyl-CoA dehydrogenase (3-oxotetradecanoyl-CoA) (EC 1.1.1.35), encoded by WP_014216564.1.
- Acetyl-CoA + Tetradecanoyl-CoA (n-C14:0CoA) <-> 3-Oxohexadecanoyl-CoA + CoA in the cytosol. Acetyl-CoA C-acyltransferase (tetradecanoyl-CoA) (r) (EC 2.3.1.9), encoded by WP_014217866.1 or WP_014221729.1.
- 3-Oxohexadecanoyl-CoA + H+ + NADH <-> (S)-3-Hydroxyhexadecanoyl-CoA + NAD+ in the cytosol. 3-hydroxyacyl-CoA dehydrogenase (3-oxohexadecanoyl-CoA) (EC 1.1.1.35), encoded by WP_014220734.1 or WP_014223457.1.
- (S)-3-Hydroxyhexadecanoyl-CoA + NAD+ -> 3-Oxohexadecanoyl-CoA + H+ + NADH in the cytosol. 3-hydroxyacyl-CoA dehydrogenase (3-oxohexadecanoyl-CoA) (EC 1.1.1.35), encoded by WP_014216564.1.
- 3-Oxooctadecanoyl-CoA + CoA <-> Acetyl-CoA + Palmitoyl-CoA (n-C16:0CoA) in the cytosol. Acetyl-CoA acyltransferase (hexadecanoyl-CoA), (r), encoded by WP_014217866.1.
- Acetyl-CoA + ATP + Bicarbonate -> ADP + H+ + Malonyl-CoA + Phosphate in the cytosol. Acetyl-CoA carboxylase (EC 6.4.1.2), encoded by WP_014222066.1 and WP_014222068.1.
- Acyl carrier protein + Malonyl-CoA <-> CoA + Malonyl-[acyl-carrier protein] in the cytosol. Malonyl-CoA-ACP transacylase (EC 2.3.1.86), encoded by WP_014221232.1.
- Acetyl-ACP + H+ + Malonyl-[acyl-carrier protein] -> Acyl carrier protein + Acetoacetyl-ACP + CO2 in the cytosol. Beta-ketoacyl-ACP synthase (EC 2.3.1.86), encoded by WP_014221236.1 or WP_014221784.1.
- Acyl carrier protein + Acetyl-CoA <-> Acetyl-ACP + CoA in the cytosol. Acetyl-CoA ACP transacylase (EC 2.3.1.86), encoded by WP_014221236.1 or WP_014221784.1 or (WP_014217736.1 and WP_014221785.1).
- Acetyl-CoA + H+ + Malonyl-[acyl-carrier protein] -> Acetoacetyl-ACP + CO2 + CoA in the cytosol. Beta-ketoacyl-ACP synthase (2) (EC 2.3.1.180), encoded by WP_014217736.1 or WP_014221236.1 or WP_014221784.1.
- Dodecanoyl-ACP (n-C12:0ACP) + 2 H+ + Malonyl-[acyl-carrier protein] + NADPH -> (R)-3-Hydroxytetradecanoyl-[acyl-carrier protein] + Acyl carrier protein + CO2 + NADP+ in the cytosol. 3-hydroxy-myristoyl-ACP synthesis, encoded by WP_014221784.1 and WP_014222216.1.
- H+ + Malonyl-[acyl-carrier protein] -> Acetyl-ACP + CO2 in the cytosol. Malonyl-ACP decarboxylase (EC 4.1.1.87), encoded by WP_014221236.1 or WP_014221784.1.
- 3-Oxododecanoyl-CoA + CoA -> Acetyl-CoA + Decanoyl-CoA (n-C10:0CoA) in the cytosol. Acetyl-CoA C-acyltransferase (decanoyl-CoA) (r) (EC 2.3.1.9), encoded by WP_014217866.1.
- H2O + 0.02 CDPdiacylglycerol (E coli) -> CMP + 2 H+ + 0.02 Phosphatidate (E.coli) in the cytosol. CDP-Diacylglycerol pyrophostatase (Ecoli), no gene assigned.
- CTP + H+ + 0.02 Phosphatidate (E.coli) <-> Diphosphate + 0.02 CDPdiacylglycerol (E coli) in the cytosol. CDP-Diacylglycerol synthetase (Ecoli), encoded by WP_014218560.1.
- 3-Oxododecanoyl-CoA + H+ + NADH <-> (S)-3-Hydroxydodecanoyl-CoA + NAD+ in the cytosol. 3-hydroxyacyl-CoA dehydrogenase (3-oxododecanoyl-CoA) (EC 1.1.1.35), encoded by WP_014220734.1 or WP_014223457.1.
- (S)-3-Hydroxydodecanoyl-CoA + NAD+ -> 3-Oxododecanoyl-CoA + H+ + NADH in the cytosol. 3-hydroxyacyl-CoA dehydrogenase (3-oxododecanoyl-CoA) (EC 1.1.1.35), encoded by WP_014216564.1.
- 3-Oxooctadecanoyl-CoA + H+ + NADH <-> (S)-3-Hydroxyoctadecanoyl-CoA + NAD+ in the cytosol. 3-hydroxyacyl-CoA dehydrogenase (3-oxooctadecanoyl-CoA), peroxisomal (EC 1.1.1.35), encoded by WP_014220734.1.
- (S)-3-Hydroxyoctadecanoyl-CoA + NAD+ -> 3-Oxooctadecanoyl-CoA + H+ + NADH in the cytosol. 3-hydroxyacyl-CoA dehydrogenase (3-oxooctadecanoyl-CoA) (EC 1.1.1.35), encoded by WP_014216564.1.